Coenzyme metabolism > prenylquinone biosynthesis > accessory protein activities > ABC1-type kinase (COQ8)
Eucalyptus grandis, MapMan bin assignment (PLAZA 5.0)

Identifier: 7.8.5.2
Parent bin: Coenzyme metabolism > prenylquinone biosynthesis > accessory protein activities

Genes assigned to this bin (1):
- LOC104434238 (protein ABC transporter 1, mitochondrial)
